XMP biosynthesis via de novo pathway in [Clostridium] cellulosi

Class: Purine metabolism. Proteins placed by automatic annotation (unreviewed entries).

Sub-pathway: XMP from IMP
Step 1 of 1: IMP dehydrogenase (EC 1.1.1.205). Genes: guaB (CCDG5_1923, A0A078KV11)
  IMP + NAD(+) + H2O = XMP + NADH + H(+) [RHEA:11708]
